Propanoyl-CoA degradation in Sphingomonas crocodyli

Class: Metabolic intermediate metabolism. Proteins placed by automatic annotation (unreviewed entries).

Sub-pathway: succinyl-CoA from propanoyl-CoA
Step 1 of 3: propionyl-CoA carboxylase (EC 6.4.1.3). Genes: EOD43_00595 (A0A437M462)
  propanoyl-CoA + hydrogencarbonate + ATP = (S)-methylmalonyl-CoA + ADP + phosphate + H(+) [RHEA:23720]
